DUMP biosynthesis in Exophiala aquamarina CBS 119918

Class: Pyrimidine metabolism. Proteins placed by automatic annotation (unreviewed entries).

Sub-pathway: dUMP from dCTP (dUTP route)
Step 2 of 2: dUTP diphosphatase (EC 3.6.1.23). Genes: A1O9_08671 (A0A072P6U9)
  dUTP + H2O = dUMP + diphosphate + H(+) [RHEA:10248]
